L-histidine biosynthesis in Mesorhizobium kowhaii

Class: Amino-acid biosynthesis. Proteins placed by automatic annotation (unreviewed entries).

Sub-pathway: L-histidine from 5-phospho-alpha-D-ribose 1-diphosphate
Step 1 of 9: ATP phosphoribosyltransferase (EC 2.4.2.17). Genes: hisG (B5V02_30865, A0A2W7CDK8)
  1-(5-phospho-beta-D-ribosyl)-ATP + diphosphate = 5-phospho-alpha-D-ribose 1-diphosphate + ATP [RHEA:18473]
Step 2 of 9: phosphoribosyl-ATP diphosphatase (EC 3.6.1.31). Genes: hisE (B5V02_15720, A0A2W7CMG4)
  1-(5-phospho-beta-D-ribosyl)-ATP + H2O = 1-(5-phospho-beta-D-ribosyl)-5'-AMP + diphosphate + H(+) [RHEA:22828]
Step 3 of 9: phosphoribosyl-AMP cyclohydrolase (EC 3.5.4.19); phosphoribosyl-ATP diphosphatase (EC 3.6.1.31). Genes: hisI (B5V02_22490, A0A2W7BZS7)
  1-(5-phospho-beta-D-ribosyl)-5'-AMP + H2O = 1-(5-phospho-beta-D-ribosyl)-5-[(5-phospho-beta-D-ribosylamino)methylideneamino]imidazole-4-carboxamide [RHEA:20049]
  1-(5-phospho-beta-D-ribosyl)-ATP + H2O = 1-(5-phospho-beta-D-ribosyl)-5'-AMP + diphosphate + H(+) [RHEA:22828]
Step 4 of 9: 1-(5-phosphoribosyl)-5-[(5-phosphoribosylamino)methylideneamino]imidazole-4-carboxamide isomerase (EC 5.3.1.16). Genes: hisA (B5V02_15735, A0A2W7E385)
  1-(5-phospho-beta-D-ribosyl)-5-[(5-phospho-beta-D-ribosylamino)methylideneamino]imidazole-4-carboxamide = 5-[(5-phospho-1-deoxy-D-ribulos-1-ylimino)methylamino]-1-(5-phospho-beta-D-ribosyl)imidazole-4-carboxamide [RHEA:15469]
Step 5 of 9: imidazole glycerol-phosphate synthase (EC 4.3.2.10). Genes: hisF (B5V02_15725, A0A2W7C4C4)
  5-[(5-phospho-1-deoxy-D-ribulos-1-ylimino)methylamino]-1-(5-phospho-beta-D-ribosyl)imidazole-4-carboxamide + L-glutamine = D-erythro-1-(imidazol-4-yl)glycerol 3-phosphate + 5-amino-1-(5-phospho-beta-D-ribosyl)imidazole-4-carboxamide + L-glutamate + H(+) [RHEA:24793]
Step 5 of 9: imidazole glycerol-phosphate synthase (EC 4.3.2.10); glutaminase (EC 3.5.1.2). Genes: hisH (B5V02_15745, A0A2W7C7C2)
  5-[(5-phospho-1-deoxy-D-ribulos-1-ylimino)methylamino]-1-(5-phospho-beta-D-ribosyl)imidazole-4-carboxamide + L-glutamine = D-erythro-1-(imidazol-4-yl)glycerol 3-phosphate + 5-amino-1-(5-phospho-beta-D-ribosyl)imidazole-4-carboxamide + L-glutamate + H(+) [RHEA:24793]
  L-glutamine + H2O = L-glutamate + NH4(+) [RHEA:15889]
Step 6 of 9: imidazoleglycerol-phosphate dehydratase (EC 4.2.1.19). Genes: hisB (B5V02_15755, A0A2W7E4D2)
  D-erythro-1-(imidazol-4-yl)glycerol 3-phosphate = 3-(imidazol-4-yl)-2-oxopropyl phosphate + H2O [RHEA:11040]
Step 7 of 9: histidinol-phosphate transaminase (EC 2.6.1.9). Genes: hisC (B5V02_18135, A0A2W7E187), hisC (B5V02_11165, A0A2W7E5I3)
  L-histidinol phosphate + 2-oxoglutarate = 3-(imidazol-4-yl)-2-oxopropyl phosphate + L-glutamate [RHEA:23744]
Step 8 of 9: histidinol-phosphatase (EC 3.1.3.15). Genes: B5V02_35465 (A0A2W7BTA3)
  L-histidinol phosphate + H2O = L-histidinol + phosphate [RHEA:14465]
Step 9 of 9: histidinol dehydrogenase (EC 1.1.1.23). Genes: hisD (B5V02_24980, A0A2W7CPW6)
  L-histidinol + 2 NAD(+) + H2O = L-histidine + 2 NADH + 3 H(+) [RHEA:20641]

Not placed at a step:
Other members. Genes: hisZ (B5V02_30860, A0A2W7BV42)
